Organism: Phyllostachys heterocycla
Source: PlantRegMap
Method: promoter motif matches that lie in conserved elements or pass the FunTFBS conservation filter

Targets with a functional binding site (FunTFBS) (259):
PH01000000G5190 PH01000002G0130 PH01000006G3570 PH01000007G2920 PH01000008G2090 PH01000011G0270 PH01000019G0030 PH01000020G2230 PH01000022G1820 PH01000024G0900 PH01000024G1190 PH01000025G1090 PH01000035G0490 PH01000041G0960 PH01000047G0810 PH01000052G1500 PH01000063G0180 PH01000063G1970 PH01000064G1240 PH01000068G0760 PH01000069G0750 PH01000070G1270 PH01000071G0210 PH01000071G1220 PH01000084G1400
PH01000097G0170 PH01000100G1500 PH01000101G1030 PH01000108G1240 PH01000117G0110 PH01000121G1030 PH01000130G0720 PH01000133G0360 PH01000140G0680 PH01000140G1080 PH01000143G1390 PH01000150G0630 PH01000154G0910 PH01000157G1300 PH01000158G0530 PH01000164G0500 PH01000164G0930 PH01000164G1140 PH01000165G0120 PH01000183G0640 PH01000183G0940 PH01000184G1090 PH01000184G1100 PH01000190G1360 PH01000191G1280
PH01000193G1250 PH01000195G1160 PH01000203G0300 PH01000210G1190 PH01000214G1150 PH01000216G0590 PH01000216G0610 PH01000216G0620 PH01000217G0880 PH01000222G0030 PH01000223G0540 PH01000229G1370 PH01000236G1010 PH01000239G1240 PH01000242G0790 PH01000252G0830 PH01000264G0200 PH01000277G0690 PH01000280G0910 PH01000281G0780 PH01000286G0140 PH01000288G0820 PH01000298G0530 PH01000298G0540 PH01000299G0480
PH01000314G0220 PH01000320G0920 PH01000323G0970 PH01000341G0880 PH01000353G0020 PH01000354G0190 PH01000356G0360 PH01000365G1000 PH01000371G0360 PH01000376G0430 PH01000379G0100 PH01000381G0260 PH01000390G0720 PH01000421G0730 PH01000424G0150 PH01000428G0040 PH01000438G0800 PH01000450G0890 PH01000492G0610 PH01000497G0700 PH01000497G0760 PH01000508G0160 PH01000510G0070 PH01000510G0170 PH01000554G0550
PH01000576G0330 PH01000578G0740 PH01000596G0230 PH01000617G0250 PH01000618G0900 PH01000630G0170 PH01000632G0450 PH01000637G0390 PH01000653G0420 PH01000690G0410 PH01000696G0310 PH01000698G0550 PH01000759G0180 PH01000781G0750 PH01000797G0690 PH01000804G0320 PH01000811G0090 PH01000829G0430 PH01000855G0170 PH01000870G0220 PH01000880G0580 PH01000882G0150 PH01000883G0620 PH01000885G0520 PH01000885G0530
PH01000887G0460 PH01000898G0240 PH01000898G0250 PH01000910G0680 PH01000918G0500 PH01000922G0680 PH01000952G0480 PH01000965G0180 PH01000969G0350 PH01000983G0230 PH01001008G0510 PH01001026G0300 PH01001027G0050 PH01001057G0390 PH01001057G0400 PH01001059G0350 PH01001064G0420 PH01001067G0320 PH01001075G0120 PH01001075G0130 PH01001083G0050 PH01001088G0480 PH01001146G0360 PH01001156G0580 PH01001177G0140
PH01001181G0020 PH01001188G0360 PH01001225G0350 PH01001237G0250 PH01001239G0640 PH01001259G0450 PH01001261G0560 PH01001288G0020 PH01001288G0100 PH01001331G0500 PH01001340G0500 PH01001372G0320 PH01001382G0160 PH01001385G0280 PH01001394G0330 PH01001401G0380 PH01001425G0120 PH01001455G0050 PH01001496G0450 PH01001519G0050 PH01001527G0140 PH01001543G0480 PH01001577G0230 PH01001588G0430 PH01001603G0400
PH01001619G0100 PH01001621G0360 PH01001655G0240 PH01001659G0290 PH01001686G0330 PH01001690G0200 PH01001707G0480 PH01001795G0410 PH01001814G0130 PH01001842G0020 PH01001857G0160 PH01001858G0120 PH01001872G0340 PH01001875G0190 PH01001880G0400 PH01001894G0350 PH01001903G0020 PH01001908G0090 PH01001946G0070 PH01001949G0050 PH01001962G0280 PH01001975G0240 PH01002000G0040 PH01002060G0020 PH01002083G0210
PH01002101G0340 PH01002132G0040 PH01002151G0170 PH01002192G0160 PH01002237G0050 PH01002242G0280 PH01002257G0180 PH01002296G0270 PH01002350G0220 PH01002393G0130 PH01002440G0130 PH01002488G0070 PH01002584G0140 PH01002592G0270 PH01002639G0010 PH01002645G0130 PH01002677G0050 PH01002688G0170 PH01002688G0180 PH01002699G0200 PH01002736G0170 PH01002860G0170 PH01002879G0160 PH01002959G0140 PH01003092G0290
PH01003119G0010 PH01003136G0020 PH01003162G0080 PH01003289G0020 PH01003334G0180 PH01003349G0010 PH01003618G0060 PH01003664G0130 PH01003704G0130 PH01003793G0230 PH01003849G0120 PH01003874G0020 PH01003889G0110 PH01003988G0090 PH01004010G0010 PH01004029G0130 PH01004198G0100 PH01004200G0040 PH01004200G0090 PH01004323G0090 PH01004449G0050 PH01004601G0060 PH01004643G0060 PH01004857G0110 PH01004930G0010
PH01004940G0110 PH01005022G0030 PH01005790G0020 PH01005790G0030 PH01005851G0010 PH01006808G0070 PH01007191G0040 PH01007365G0020 PH01007832G0020

Targets with a motif in a conserved element (671):
PH01000000G6470, PH01000000G7300, PH01000001G0190, PH01000001G1300, PH01000002G2710, PH01000003G0400, PH01000003G0840, PH01000003G1880, PH01000003G3570, PH01000005G1450, PH01000005G2890, PH01000005G2920, PH01000007G0830, PH01000007G1750, PH01000008G0500, PH01000008G3130, PH01000009G0360, PH01000009G0530, PH01000010G1120, PH01000010G3080, PH01000011G1970, PH01000011G2110, PH01000012G0160, PH01000013G1020, PH01000014G0960,
PH01000014G1060, PH01000015G1560, PH01000015G2600, PH01000016G0530, PH01000017G0070, PH01000017G0440, PH01000018G0370, PH01000018G0850, PH01000019G1900, PH01000019G2510, PH01000020G1330, PH01000020G1340, PH01000020G1650, PH01000020G2190, PH01000021G0060, PH01000021G0790, PH01000022G0600, PH01000023G0480, PH01000023G0490, PH01000023G0560, PH01000024G1530, PH01000024G1560, PH01000025G1450, PH01000026G0880, PH01000028G0260,
PH01000029G0660, PH01000029G2390, PH01000030G0070, PH01000031G1430, PH01000035G1640, PH01000035G2390, PH01000036G2040, PH01000036G2080, PH01000036G2090, PH01000039G1720, PH01000040G0160, PH01000041G0400, PH01000041G1330, PH01000042G1220, PH01000043G2130, PH01000045G0160, PH01000045G1330, PH01000046G0160, PH01000047G0130, PH01000048G1300, PH01000048G1310, PH01000053G2340, PH01000054G1720, PH01000055G0980, PH01000055G2050,
PH01000056G0640, PH01000056G1370, PH01000056G1590, PH01000057G0880, PH01000058G0460, PH01000059G1120, PH01000060G0800, PH01000062G0610, PH01000062G0620, PH01000064G0890, PH01000068G0070, PH01000068G0080, PH01000068G0590, PH01000068G1050, PH01000068G1390, PH01000070G0060, PH01000070G1810, PH01000072G0800, PH01000072G1020, PH01000075G1830, PH01000076G0220, PH01000077G1210, PH01000078G0620, PH01000080G1070, PH01000081G0730,
PH01000083G1580, PH01000084G1760, PH01000085G0420, PH01000086G0840, PH01000089G1170, PH01000090G0900, PH01000091G0580, PH01000092G0550, PH01000094G0910, PH01000098G0490, PH01000098G0690, PH01000100G1390, PH01000103G1450, PH01000111G1290, PH01000114G1490, PH01000117G0120, PH01000122G0710, PH01000124G0660, PH01000124G1120, PH01000128G0540, PH01000129G0530, PH01000135G0980, PH01000138G0560, PH01000138G1000, PH01000138G1180,
PH01000139G0410, PH01000139G0430, PH01000141G0910, PH01000144G0360, PH01000147G1100, PH01000154G0630, PH01000157G1170, PH01000160G1200, PH01000164G0220, PH01000174G0470, PH01000175G0990, PH01000181G0350, PH01000181G0700, PH01000183G0150, PH01000184G0550, PH01000190G0040, PH01000194G0080, PH01000202G0850, PH01000203G0070, PH01000205G0600, PH01000207G0690, PH01000207G0780, PH01000210G1030, PH01000212G0840, PH01000214G0600,
PH01000215G0530, PH01000215G1210, PH01000226G0840, PH01000227G0350, PH01000229G0460, PH01000229G0800, PH01000234G1040, PH01000235G0790, PH01000240G0240, PH01000243G0010, PH01000244G0440, PH01000244G0520, PH01000244G1210, PH01000251G1020, PH01000254G0370, PH01000254G0430, PH01000254G0440, PH01000254G0720, PH01000255G0920, PH01000261G0580, PH01000262G0230, PH01000264G0790, PH01000265G0410, PH01000265G1130, PH01000268G1040,
PH01000272G0710, PH01000274G0410, PH01000276G1120, PH01000277G0430, PH01000277G0970, PH01000280G0600, PH01000281G0410, PH01000284G0970, PH01000284G0980, PH01000291G0960, PH01000292G0580, PH01000292G1290, PH01000297G0620, PH01000297G0640, PH01000298G0330, PH01000299G0610, PH01000302G0250, PH01000302G0760, PH01000305G0590, PH01000309G0960, PH01000314G0300, PH01000322G1080, PH01000332G0520, PH01000332G0530, PH01000332G1000,
PH01000333G0660, PH01000338G0180, PH01000339G0160, PH01000339G0200, PH01000339G0970, PH01000340G0370, PH01000342G0690, PH01000344G0180, PH01000348G0840, PH01000349G0130, PH01000352G0150, PH01000352G0610, PH01000353G0680, PH01000353G0900, PH01000353G1080, PH01000356G0350, PH01000357G1040, PH01000358G0440, PH01000359G0880, PH01000359G0920, PH01000360G0640, PH01000361G0560, PH01000361G0870, PH01000362G0360, PH01000364G1140,
PH01000365G0570, PH01000365G0890, PH01000370G1030, PH01000371G0700, PH01000371G0710, PH01000374G0620, PH01000376G0420, PH01000378G0150, PH01000386G0730, PH01000390G0450, PH01000391G0850, PH01000392G0510, PH01000393G0170, PH01000394G0500, PH01000395G1030, PH01000397G0370, PH01000397G0970, PH01000407G0060, PH01000408G0110, PH01000410G0040, PH01000410G1030, PH01000414G0740, PH01000416G0640, PH01000416G1010, PH01000422G0490,
PH01000426G1050, PH01000426G1080, PH01000427G0800, PH01000429G1070, PH01000430G0520, PH01000436G0720, PH01000439G0320, PH01000442G0270, PH01000442G0350, PH01000447G0520, PH01000449G0030, PH01000449G0040, PH01000450G1000, PH01000456G0930, PH01000457G0170, PH01000457G0200, PH01000457G0580, PH01000460G0750, PH01000462G0320, PH01000463G0340, PH01000464G0120, PH01000464G0130, PH01000465G0400, PH01000465G0850, PH01000467G0890,
PH01000468G1050, PH01000469G0270, PH01000473G0160, PH01000477G0160, PH01000483G0330, PH01000486G0170, PH01000487G0730, PH01000488G0690, PH01000489G0260, PH01000490G0040, PH01000494G0890, PH01000500G0260, PH01000505G0670, PH01000507G0150, PH01000508G0150, PH01000510G0080, PH01000510G0680, PH01000520G0330, PH01000525G0560, PH01000525G0570, PH01000531G0740, PH01000532G0950, PH01000536G0010, PH01000537G0800, PH01000543G0050,
PH01000543G0330, PH01000543G0340, PH01000543G0520, PH01000546G0950, PH01000549G0330, PH01000551G0810, PH01000556G0330, PH01000558G0030, PH01000558G0660, PH01000560G0640, PH01000562G0230, PH01000567G0300, PH01000568G0640, PH01000581G0370, PH01000583G0590, PH01000584G0320, PH01000585G0690, PH01000592G0750, PH01000595G0350, PH01000595G0420, PH01000595G0510, PH01000604G0710, PH01000606G0880, PH01000606G0900, PH01000612G0260,
PH01000646G0070, PH01000648G0310, PH01000670G0270, PH01000672G0750, PH01000675G0120, PH01000684G0400, PH01000692G0690, PH01000708G0590, PH01000710G0790, PH01000710G0900, PH01000717G0380, PH01000721G0350, PH01000721G0520, PH01000740G0600, PH01000741G0090, PH01000743G0490, PH01000748G0320, PH01000750G0210, PH01000750G0220, PH01000751G0390, PH01000753G0550, PH01000770G0720, PH01000775G0560, PH01000778G0010, PH01000781G0690,
PH01000784G0170, PH01000784G0180, PH01000791G0370, PH01000795G0710, PH01000813G0530, PH01000816G0420, PH01000816G0740, PH01000817G0620, PH01000822G0550, PH01000825G0670, PH01000828G0160, PH01000844G0620, PH01000846G0010, PH01000855G0180, PH01000855G0290, PH01000868G0210, PH01000871G0550, PH01000890G0750, PH01000894G0140, PH01000897G0530, PH01000901G0610, PH01000903G0470, PH01000910G0100, PH01000915G0040, PH01000918G0260,
PH01000918G0760, PH01000928G0240, PH01000931G0650, PH01000932G0110, PH01000932G0640, PH01000933G0440, PH01000936G0120, PH01000952G0340, PH01000958G0240, PH01000960G0350, PH01000966G0400, PH01000970G0090, PH01000975G0330, PH01000991G0400, PH01000991G0410, PH01001010G0010, PH01001030G0380, PH01001034G0180, PH01001038G0400, PH01001038G0580, PH01001046G0340, PH01001051G0170, PH01001053G0050, PH01001058G0340, PH01001058G0600,
PH01001060G0310, PH01001060G0550, PH01001065G0060, PH01001074G0010, PH01001079G0370, PH01001086G0240, PH01001088G0110, PH01001095G0400, PH01001099G0510, PH01001109G0470, PH01001113G0200, PH01001114G0220, PH01001122G0410, PH01001123G0180, PH01001146G0230, PH01001153G0030, PH01001153G0100, PH01001153G0210, PH01001156G0240, PH01001159G0310, PH01001161G0310, PH01001164G0610, PH01001166G0210, PH01001169G0230, PH01001170G0240,
PH01001173G0190, PH01001173G0360, PH01001174G0310, PH01001181G0310, PH01001181G0320, PH01001182G0420, PH01001197G0530, PH01001206G0010, PH01001209G0530, PH01001229G0470, PH01001230G0370, PH01001239G0490, PH01001245G0310, PH01001255G0590, PH01001260G0160, PH01001260G0170, PH01001262G0210, PH01001274G0080, PH01001280G0510, PH01001281G0080, PH01001281G0090, PH01001283G0360, PH01001287G0410, PH01001287G0430, PH01001293G0010,
PH01001299G0350, PH01001301G0200, PH01001314G0550, PH01001319G0100, PH01001324G0350, PH01001331G0470, PH01001339G0120, PH01001343G0320, PH01001343G0440, PH01001358G0530, PH01001382G0090, PH01001382G0180, PH01001382G0320, PH01001385G0290, PH01001401G0340, PH01001405G0460, PH01001407G0460, PH01001409G0360, PH01001411G0320, PH01001430G0250, PH01001431G0050, PH01001450G0440, PH01001459G0090, PH01001470G0190, PH01001487G0030,
PH01001487G0440, PH01001504G0250, PH01001506G0360, PH01001528G0240, PH01001528G0270, PH01001528G0280, PH01001536G0150, PH01001542G0170, PH01001554G0310, PH01001565G0300, PH01001585G0480, PH01001590G0300, PH01001599G0160, PH01001603G0300, PH01001621G0250, PH01001621G0320, PH01001621G0330, PH01001624G0310, PH01001634G0120, PH01001634G0130, PH01001640G0200, PH01001669G0150, PH01001672G0330, PH01001676G0030, PH01001679G0360,
PH01001681G0010, PH01001681G0100, PH01001686G0270, PH01001696G0160, PH01001710G0310, PH01001731G0110, PH01001731G0280, PH01001803G0260, PH01001810G0170, PH01001811G0060, PH01001817G0130, PH01001821G0140, PH01001827G0190, PH01001855G0140, PH01001858G0020, PH01001881G0070, PH01001892G0030, PH01001896G0350, PH01001897G0050, PH01001922G0010, PH01001939G0270, PH01001944G0100, PH01001972G0360, PH01001976G0230, PH01001990G0350,
PH01002002G0220, PH01002012G0190, PH01002030G0110, PH01002041G0200, PH01002067G0130, PH01002070G0120, PH01002072G0150, PH01002076G0020, PH01002076G0030, PH01002076G0110, PH01002076G0320, PH01002103G0350, PH01002135G0160, PH01002139G0190, PH01002144G0270, PH01002153G0330, PH01002176G0120, PH01002187G0020, PH01002188G0320, PH01002232G0080, PH01002245G0100, PH01002251G0030, PH01002282G0370, PH01002325G0280, PH01002335G0200,
PH01002353G0020, PH01002369G0040, PH01002424G0260, PH01002437G0030, PH01002473G0190, PH01002491G0180, PH01002495G0180, PH01002498G0210, PH01002518G0100, PH01002537G0060, PH01002546G0230, PH01002550G0120, PH01002557G0120, PH01002561G0250, PH01002597G0150, PH01002606G0150, PH01002661G0240, PH01002673G0160, PH01002686G0170, PH01002726G0110, PH01002727G0030, PH01002733G0270, PH01002734G0090, PH01002753G0170, PH01002784G0150,
PH01002784G0250, PH01002803G0230, PH01002823G0250, PH01002861G0060, PH01002866G0100, PH01002871G0120, PH01002919G0180, PH01002976G0070, PH01002979G0160, PH01002996G0240, PH01003018G0150, PH01003023G0020, PH01003070G0070, PH01003070G0080, PH01003082G0030, PH01003137G0160, PH01003158G0110, PH01003232G0130, PH01003234G0010, PH01003291G0100, PH01003299G0150, PH01003316G0140, PH01003342G0070, PH01003350G0020, PH01003370G0010,
PH01003422G0180, PH01003422G0190, PH01003451G0250, PH01003457G0030, PH01003465G0190, PH01003515G0070, PH01003535G0210, PH01003555G0190, PH01003574G0160, PH01003626G0090, PH01003628G0010, PH01003629G0020, PH01003663G0210, PH01003715G0100, PH01003720G0080, PH01003739G0070, PH01003760G0070, PH01003768G0080, PH01003798G0070, PH01003832G0100, PH01003832G0110, PH01003844G0140, PH01003898G0090, PH01003903G0070, PH01003904G0130,
PH01003916G0010, PH01003916G0020, PH01003937G0060, PH01003941G0120, PH01004004G0060, PH01004004G0130, PH01004012G0050, PH01004019G0110, PH01004029G0140, PH01004133G0080, PH01004134G0080, PH01004203G0110, PH01004279G0020, PH01004297G0100, PH01004564G0080, PH01004618G0130, PH01004732G0020, PH01004795G0040, PH01004799G0080, PH01004803G0050, PH01004825G0030, PH01004855G0080, PH01004868G0120, PH01004923G0080, PH01004926G0040,
PH01004944G0070, PH01004966G0010, PH01005076G0020, PH01005174G0050, PH01005214G0090, PH01005389G0010, PH01005448G0090, PH01005486G0040, PH01005781G0020, PH01005830G0010, PH01005842G0030, PH01005876G0050, PH01005876G0060, PH01005899G0040, PH01006279G0030, PH01006289G0020, PH01006338G0010, PH01006890G0020, PH01007769G0010, PH01008051G0020, PH01009178G0010

Regulon: PH01003928G0080 targets
